AGORA2 Edwardsiella tarda EIB202: Glycerophospholipid metabolism (part 1 of 2)
Organism: Edwardsiella tarda EIB202
203 reactions and 66 genes.

1. 14-methyl-hexa-decanoyl-ACP[acyl-carrier-protein] transferase (AIHPDCOATA), EC 2.3.1.180
   14-methyl-hexa-decanoyl-ACP + CoA <-> acyl carrier protein + fa12coa,Anteiso-C17:0 CoA Anteisoheptadecanoyl-CoA  (cytosol)
   Genes: fabD or ETAE_RS09770

2. 2-methylbutanoyl-CoA[acyl-carrier-protein] transferase (2MBCOATA), EC 2.3.1.180
   2-methylbutanoyl-CoA(4-) + acyl carrier protein <-> 2-methylbutanoyl-ACP,2-methylbutyryl-ACP + CoA  (cytosol)
   Genes: fabD or ETAE_RS09770

3. 12-methyl-tetra-decanoyl-ACP[acyl-carrier-protein] transferase (AIPDCOATA), EC 2.3.1.180
   12-methyl-tetra-decanoyl-ACP + CoA <-> acyl carrier protein + fa4coa,Anteiso-C15:0 CoA Anteisopentadecanoyl-CoA  (cytosol)
   Genes: ETAE_RS09770 or fabD

4. 2-methylpropionyl-CoA[acyl-carrier-protein] transferase (IBCOATA), EC 2.3.1.180
   acyl carrier protein + isobutyryl-CoA(4-) <-> 2-methylpropionyl-ACP,isobutyryl-ACP + CoA  (cytosol)
   Genes: ETAE_RS09770 or fabD

5. 14-methyl-pentadecanoyl-ACP[acyl-carrier-protein] transferase (IHDCOATA), EC 2.3.1.180
   14-methyl-pentadecanoyl-ACP + CoA <-> acyl carrier protein + fa6coa,Iso-C16:0 CoA Isohexadecanoyl-CoA  (cytosol)
   Genes: ETAE_RS09770 or fabD

6. 15-methyl-hexa-decanoyl-ACP[acyl-carrier-protein] transferase (IHPDCOATA), EC 2.3.1.180
   15-methyl-hexa-decanoyl-ACP + CoA <-> acyl carrier protein + fa11coa, Iso-C17:0 CoA Isoheptadecanoyl-CoA  (cytosol)
   Genes: ETAE_RS09770 or fabD

7. 13-methyl-tetra-decanoyl-ACP[acyl-carrier-protein] transferase (IPDCOATA), EC 2.3.1.180
   13-methyl-tetra-decanoyl-ACP + CoA <-> acyl carrier protein + fa3coa,Iso-C15:0 CoA Isopentadecanoyl-CoA  (cytosol)
   Genes: ETAE_RS09770 or fabD

8. 12-methyl-tridecanoyl-ACP[acyl-carrier-protein] transferase (ITDCOATA), EC 2.3.1.180
   12-methyl-tridecanoyl-ACP + CoA <-> acyl carrier protein + fa1coa,Iso-C14:0 CoA Isotetradecanoyl-CoA  (cytosol)
   Genes: ETAE_RS09770 or fabD

9. 3-methylbutanoyl-CoA[acyl-carrier-protein] transferase (IVCOATA), EC 2.3.1.180
   acyl carrier protein + Isovaleryl-CoA <-> 3-methylbutanoyl-ACP,isovaleryl-ACP + CoA  (cytosol)
   Genes: fabD or ETAE_RS09770

10. hexadecanoyl-ACP[acyl-carrier-protein] transferase (PMTCOATA), EC 2.3.1.180
   CoA + Palmitoyl-ACP (n-C16:0ACP) <-> acyl carrier protein + Palmitoyl-CoA (n-C16:0CoA)  (cytosol)
   Genes: fabD or ETAE_RS09770

11. stearyl-ACP[acyl-carrier-protein] transferase (STCOATA), EC 2.3.1.180
   CoA + Octadecanoyl-ACP (n-C18:0ACP) <-> acyl carrier protein + Stearoyl-CoA (n-C18:0CoA)  (cytosol)
   Genes: fabD or ETAE_RS09770

12. tetradecanoyl-ACP[acyl-carrier-protein] transferase (TDCOATA), EC 2.3.1.180
   CoA + Myristoyl-ACP (n-C14:0ACP) <-> acyl carrier protein + Tetradecanoyl-CoA (n-C14:0CoA)  (cytosol)
   Genes: fabD or ETAE_RS09770

13. myristoyl-1-acylglycerol-3-phosphate O-acyltransferase (ACOAAGPAT140), EC 2.3.1.51
   1-tetradecanoyl-sn-glycerol 3-phosphate + Tetradecanoyl-CoA (n-C14:0CoA) -> CoA + 1,2-ditetradecanoyl-sn-glycerol 3-phosphate  (cytosol)
   Genes: ETAE_RS00985 or L1P05_RS04160 or L1P05_RS01035

14. CDP-diacylglycerol synthetase (n-C14:0) (DASYN140), EC 2.7.7.41
   CTP + H+ + 1,2-ditetradecanoyl-sn-glycerol 3-phosphate -> CDP-1,2-ditetradecanoylglycerol + Diphosphate  (cytosol)
   Genes: WP_012847612.1 or ETAE_RS03590

15. CDP-Diacylglycerol pyrophostatase (n-C14:0) (CDAPPA140), EC 3.6.1.26
   CDP-1,2-ditetradecanoylglycerol + H2O -> CMP + 2 H+ + 1,2-ditetradecanoyl-sn-glycerol 3-phosphate  (cytosol)
   Genes: ETAE_RS15755

16. Phosphatidylglycerol synthase (n-C14:0) (PGSA140), EC 2.7.8.5
   CDP-1,2-ditetradecanoylglycerol + Glycerol 3-phosphate -> CMP + H+ + Phosphatidylglycerophosphate (ditetradecanoyl, n-C14:0)  (cytosol)
   Genes: pgsA or ETAE_RS09500

17. phosphatidylglycerol phosphate phosphatase (n-C14:0) (PGPP140), EC 3.1.3.27
   H2O + Phosphatidylglycerophosphate (ditetradecanoyl, n-C14:0) -> Phosphatidylglycerol (ditetradecanoyl, n-C14:0) + phosphate  (cytosol)
   Genes: (pgpA or ETAE_RS04635) or ETAE_RS09700

18. myristoyl-cardiolipin synthase (CLPNS140), EC 2.7.8.-
   2 Phosphatidylglycerol (ditetradecanoyl, n-C14:0) <-> cardiolipin (tetratetradecanoyl, n-C14:0) + Glycerol  (cytosol)
   Genes: ETAE_RS07150 or ETAE_RS06105

19. palmitoyl-cardiolipin synthase (CLPNS160), EC 2.7.8.-
   2 Phosphatidylglycerol (dihexadecanoyl, n-C16:0) <-> cardiolipin (tetrahexadecanoyl, n-C16:0) + Glycerol  (cytosol)
   Genes: ETAE_RS06105 or ETAE_RS07150

20. stearoyl-cardiolipin synthase (CLPNS180), EC 2.7.8.-
   2 Phosphatidylglycerol (dioctadecanoyl, n-C18:0) <-> cardiolipin (tetraoctadecanoyl, n-C18:0) + Glycerol  (cytosol)
   Genes: ETAE_RS06105 or ETAE_RS07150

21. anteisopentadecanoyl-cardiolipin synthase (CLPNSAI15), EC 2.7.8.-
   2 Phosphatidylglycerol (12-methyl-tetradecanoyl, anteiso-C15) <-> cardiolipin (12-methyl-tetradecanoyl, anteiso-C15) + Glycerol  (cytosol)
   Genes: ETAE_RS06105 or ETAE_RS07150

22. anteisoheptadecanoyl-cardiolipin synthase (CLPNSAI17), EC 2.7.8.-
   2 Phosphatidylglycerol (14-methyl-hexadecanoyl, anteiso-C17) <-> cardiolipin (14-methyl-hexadecanoyl, anteiso-C17) + Glycerol  (cytosol)
   Genes: ETAE_RS07150 or ETAE_RS06105

23. isotetradecanoyl-cardiolipin synthase (CLPNSI14), EC 2.7.8.-
   2 Phosphatidylglycerol (12-methyltridecanoyl, iso-C14) <-> cardiolipin (12-methyl-tridecanoyl, iso-C14) + Glycerol  (cytosol)
   Genes: ETAE_RS07150 or ETAE_RS06105

24. isopentadecanoyl-cardiolipin synthase (CLPNSI15), EC 2.7.8.-
   2 Phosphatidylglycerol (13-methyltetradecanoyl, iso-C15) <-> cardiolipin (13-methyl-tetradecanoyl, iso-C15) + Glycerol  (cytosol)
   Genes: ETAE_RS07150 or ETAE_RS06105

25. isohexadecanoyl-cardiolipin synthase (CLPNSI16), EC 2.7.8.-
   2 Phosphatidylglycerol (14-methylpentadecanoyl, iso-C16) <-> cardiolipin (14-methyl-pentadecanoyl, iso-C16) + Glycerol  (cytosol)
   Genes: ETAE_RS07150 or ETAE_RS06105

26. isoheptadecanoyl-cardiolipin synthase (CLPNSI17), EC 2.7.8.-
   2 Phosphatidylglycerol (15-methyl-hexadecanoyl, iso-C17) <-> cardiolipin (15-methyl-hexadecanoyl, iso-C17) + Glycerol  (cytosol)
   Genes: ETAE_RS06105 or ETAE_RS07150

27. Glycerol dehydrogenase (GLYCDx), EC 1.1.1.6
   Glycerol + NAD+ -> glycerone + H+ + NADH  (cytosol)
   Genes: (ETAE_RS04275 or L1P05_RS04435) or (L1P05_RS04435 or ETAE_RS04275)

28. Glycerol Kinase (GLYK), EC 2.7.1.30
   ATP + Glycerol -> ADP + Glycerol 3-phosphate + H+  (cytosol)
   Genes: ETAE_RS16050 or glpK

29. glycerol-3-phosphate acyltransferase (C12:0) (G3PAT120), EC 2.3.1.15
   Dodecanoyl-ACP (n-C12:0ACP) + Glycerol 3-phosphate -> 1-acyl-sn-glycerol 3-phosphate(2-) + acyl carrier protein  (cytosol)
   Genes: (ETAE_RS01065 or plsY) or (ETAE_RS09780 and ETAE_RS02195)

30. 1-tetradecanoyl-sn-glycerol 3-phosphate O-acyltransferase (n-C12:0) (AGPAT120), EC 2.3.1.51
   1-acyl-sn-glycerol 3-phosphate(2-) + Dodecanoyl-ACP (n-C12:0ACP) -> acyl carrier protein + 1,2-didodecanoyl-sn-glycerol 3-phosphate  (cytosol)
   Genes: L1P05_RS04160 or L1P05_RS01035 or ETAE_RS00985

31. CDP-diacylglycerol synthetase (n-C12:0) (DASYN120), EC 2.7.7.41
   CTP + H+ + 1,2-didodecanoyl-sn-glycerol 3-phosphate -> CDP-1,2-didodecanoylglycerol + Diphosphate  (cytosol)
   Genes: WP_012847612.1 or ETAE_RS03590

32. CDP-Diacylglycerol pyrophostatase (n-C12:0) (CDAPPA120), EC 3.6.1.26
   CDP-1,2-didodecanoylglycerol + H2O -> CMP + 2 H+ + 1,2-didodecanoyl-sn-glycerol 3-phosphate  (cytosol)
   Genes: ETAE_RS15755

33. Phosphatidylglycerol synthase (n-C12:0) (PGSA120), EC 2.7.8.5
   CDP-1,2-didodecanoylglycerol + Glycerol 3-phosphate -> CMP + H+ + Phosphatidylglycerophosphate (didodecanoyl, n-C12:0)  (cytosol)
   Genes: pgsA or ETAE_RS09500

34. phosphatidylglycerol phosphate phosphatase (n-C14:0) (PGPP120), EC 3.1.3.27
   H2O + Phosphatidylglycerophosphate (didodecanoyl, n-C12:0) -> Phosphatidylglycerol (didodecanoyl, n-C12:0) + phosphate  (cytosol)
   Genes: (ETAE_RS04635 or pgpA) or ETAE_RS09700

35. Phosphatidylserine syntase (n-C12:0) (PSSA120), EC 2.7.8.8
   CDP-1,2-didodecanoylglycerol + L-serine -> CMP + H+ + phosphatidylserine (didodecanoyl, n-C12:0)  (cytosol)
   Genes: ETAE_RS02700

36. Phosphatidylserine decarboxylase (n-C12:0) (PSD120), EC 4.1.1.65
   H+ + phosphatidylserine (didodecanoyl, n-C12:0) -> CO2 + phosphatidylethanolamine (didodecanoyl, n-C12:0)  (cytosol)
   Genes: asd or ETAE_RS09005 or ETAE_RS01610 or L1P05_RS09280

37. Lysophospholipase L1 (2-acylglycerophosphotidate, n-C12:0) (LPLIPAL1A120), EC 3.1.1.5
   1-acyl-sn-glycerol 3-phosphate(2-) + H2O -> laurate + Glycerol 3-phosphate + H+  (cytosol)
   Genes: pldB or ETAE_RS15615

38. glycerol-3-phosphate acyltransferase (C14:0) (G3PAT140), EC 2.3.1.15
   Glycerol 3-phosphate + Myristoyl-ACP (n-C14:0ACP) -> 1-tetradecanoyl-sn-glycerol 3-phosphate + acyl carrier protein  (cytosol)
   Genes: (plsY or ETAE_RS01065) or (ETAE_RS02195 and ETAE_RS09780)

39. 1-tetradecanoyl-sn-glycerol 3-phosphate O-acyltransferase (n-C14:0) (AGPAT140), EC 2.3.1.51
   1-tetradecanoyl-sn-glycerol 3-phosphate + Myristoyl-ACP (n-C14:0ACP) -> acyl carrier protein + 1,2-ditetradecanoyl-sn-glycerol 3-phosphate  (cytosol)
   Genes: ETAE_RS00985 or L1P05_RS01035 or L1P05_RS04160

40. Lysophospholipase L1 (2-acylglycerophosphotidate, n-C14:0) (LPLIPAL1A140), EC 3.1.1.5
   1-tetradecanoyl-sn-glycerol 3-phosphate + H2O -> Glycerol 3-phosphate + H+ + tetradecanoate (n-C14:0)  (cytosol)
   Genes: pldB or ETAE_RS15615

41. glycerol-3-phosphate acyltransferase (C14:1) (G3PAT141), EC 2.3.1.15
   Glycerol 3-phosphate + cis-tetradec-7-enoyl-[acyl-carrier protein] (n-C14:1) -> 1-tetradec-7-enoyl-sn-glycerol 3-phosphate + acyl carrier protein  (cytosol)
   Genes: (ETAE_RS01065 or plsY) or (ETAE_RS02195 and ETAE_RS09780)

42. 1-tetradec-7-enoyl-sn-glycerol 3-phosphate O-acyltransferase (n-C14:1) (AGPAT141), EC 2.3.1.51
   1-tetradec-7-enoyl-sn-glycerol 3-phosphate + cis-tetradec-7-enoyl-[acyl-carrier protein] (n-C14:1) -> acyl carrier protein + 1,2-ditetradec-7-enoyl-sn-glycerol 3-phosphate  (cytosol)
   Genes: ETAE_RS00985 or L1P05_RS01035 or L1P05_RS04160

43. CDP-diacylglycerol synthetase (n-C14:1) (DASYN141), EC 2.7.7.41
   CTP + H+ + 1,2-ditetradec-7-enoyl-sn-glycerol 3-phosphate -> CDP-1,2-ditetradec-7-enoylglycerol + Diphosphate  (cytosol)
   Genes: ETAE_RS03590 or WP_012847612.1

44. CDP-Diacylglycerol pyrophostatase (n-C14:1) (CDAPPA141), EC 3.6.1.26
   CDP-1,2-ditetradec-7-enoylglycerol + H2O -> CMP + 2 H+ + 1,2-ditetradec-7-enoyl-sn-glycerol 3-phosphate  (cytosol)
   Genes: ETAE_RS15755

45. Phosphatidylglycerol synthase (n-C14:1) (PGSA141), EC 2.7.8.5
   CDP-1,2-ditetradec-7-enoylglycerol + Glycerol 3-phosphate -> CMP + H+ + Phosphatidylglycerophosphate (ditetradec-7-enoyl, n-C14:1)  (cytosol)
   Genes: pgsA or ETAE_RS09500

46. phosphatidylglycerol phosphate phosphatase (n-C14:1) (PGPP141), EC 3.1.3.27
   H2O + Phosphatidylglycerophosphate (ditetradec-7-enoyl, n-C14:1) -> Phosphatidylglycerol (ditetradec-7-enoyl, n-C14:1) + phosphate  (cytosol)
   Genes: (ETAE_RS04635 or pgpA) or ETAE_RS09700

47. Phosphatidylserine syntase (n-C14:1) (PSSA141), EC 2.7.8.8
   CDP-1,2-ditetradec-7-enoylglycerol + L-serine -> CMP + H+ + phosphatidylserine (ditetradec-7-enoyl, n-C14:1)  (cytosol)
   Genes: ETAE_RS02700

48. Phosphatidylserine decarboxylase (n-C14:1) (PSD141), EC 4.1.1.65
   H+ + phosphatidylserine (ditetradec-7-enoyl, n-C14:1) -> CO2 + phosphatidylethanolamine (ditetradec-7-enoyl, n-C14:1)  (cytosol)
   Genes: asd or ETAE_RS09005 or ETAE_RS01610 or L1P05_RS09280

49. Lysophospholipase L1 (2-acylglycerophosphotidate, n-C14:1) (LPLIPAL1A141), EC 3.1.1.5
   1-tetradec-7-enoyl-sn-glycerol 3-phosphate + H2O -> Glycerol 3-phosphate + H+ + tetradecenoate (n-C14:1)  (cytosol)
   Genes: pldB or ETAE_RS15615

50. glycerol-3-phosphate acyltransferase (C16:0) (G3PAT160), EC 2.3.1.15
   Glycerol 3-phosphate + Palmitoyl-ACP (n-C16:0ACP) -> 1-hexadecanoyl-sn-glycerol 3-phosphate + acyl carrier protein  (cytosol)
   Genes: (ETAE_RS01065 or plsY) or (ETAE_RS02195 and ETAE_RS09780)

51. palmitoyl-1-acylglycerol-3-phosphate O-acyltransferase (ACOAAGPAT160), EC 2.3.1.51
   1-hexadecanoyl-sn-glycerol 3-phosphate + Palmitoyl-CoA (n-C16:0CoA) -> CoA + 1,2-dihexadecanoyl-sn-glycerol 3-phosphate  (cytosol)
   Genes: ETAE_RS00985 or L1P05_RS04160 or L1P05_RS01035

52. CDP-diacylglycerol synthetase (n-C16:0) (DASYN160), EC 2.7.7.41
   CTP + H+ + 1,2-dihexadecanoyl-sn-glycerol 3-phosphate -> CDP-1,2-dihexadecanoylglycerol + Diphosphate  (cytosol)
   Genes: WP_012847612.1 or ETAE_RS03590

53. CDP-Diacylglycerol pyrophostatase (n-C16:0) (CDAPPA160), EC 3.6.1.26
   CDP-1,2-dihexadecanoylglycerol + H2O -> CMP + 2 H+ + 1,2-dihexadecanoyl-sn-glycerol 3-phosphate  (cytosol)
   Genes: ETAE_RS15755

54. Phosphatidylglycerol synthase (n-C16:0) (PGSA160), EC 2.7.8.5
   CDP-1,2-dihexadecanoylglycerol + Glycerol 3-phosphate -> CMP + H+ + Phosphatidylglycerophosphate (dihexadecanoyl, n-C16:0)  (cytosol)
   Genes: ETAE_RS09500 or pgsA

55. phosphatidylglycerol phosphate phosphatase (n-C16:0) (PGPP160), EC 3.1.3.27
   H2O + Phosphatidylglycerophosphate (dihexadecanoyl, n-C16:0) -> Phosphatidylglycerol (dihexadecanoyl, n-C16:0) + phosphate  (cytosol)
   Genes: (ETAE_RS04635 or pgpA) or ETAE_RS09700

56. Phosphatidylserine syntase (n-C16:0) (PSSA160), EC 2.7.8.8
   CDP-1,2-dihexadecanoylglycerol + L-serine -> CMP + H+ + phosphatidylserine (dihexadecanoyl, n-C16:0)  (cytosol)
   Genes: ETAE_RS02700

57. Phosphatidylserine decarboxylase (n-C16:0) (PSD160), EC 4.1.1.65
   H+ + phosphatidylserine (dihexadecanoyl, n-C16:0) -> CO2 + phosphatidylethanolamine (dihexadecanoyl, n-C16:0)  (cytosol)
   Genes: L1P05_RS09280 or ETAE_RS01610 or ETAE_RS09005 or asd

58. 1-hexadecanoyl-sn-glycerol 3-phosphate O-acyltransferase (n-C16:0) (AGPAT160), EC 2.3.1.51
   1-hexadecanoyl-sn-glycerol 3-phosphate + Palmitoyl-ACP (n-C16:0ACP) -> acyl carrier protein + 1,2-dihexadecanoyl-sn-glycerol 3-phosphate  (cytosol)
   Genes: ETAE_RS00985 or L1P05_RS04160 or L1P05_RS01035

59. Lysophospholipase L1 (2-acylglycerophosphotidate, n-C16:0) (LPLIPAL1A160), EC 3.1.1.5
   1-hexadecanoyl-sn-glycerol 3-phosphate + H2O -> Glycerol 3-phosphate + H+ + Hexadecanoate (n-C16:0)  (cytosol)
   Genes: pldB or ETAE_RS15615

60. glycerol-3-phosphate acyltransferase (C16:1) (G3PAT161), EC 2.3.1.15
   Glycerol 3-phosphate + cis-hexadec-9-enoyl-[acyl-carrier protein] (n-C16:1) -> 1-hexadec-9-enoyl-sn-glycerol 3-phosphate + acyl carrier protein  (cytosol)
   Genes: (ETAE_RS01065 or plsY) or (ETAE_RS09780 and ETAE_RS02195)

61. 1-hexadec-7-enoyl-sn-glycerol 3-phosphate O-acyltransferase (n-C16:1) (AGPAT161), EC 2.3.1.51
   1-hexadec-9-enoyl-sn-glycerol 3-phosphate + cis-hexadec-9-enoyl-[acyl-carrier protein] (n-C16:1) -> acyl carrier protein + 1,2-dihexadec-9-enoyl-sn-glycerol 3-phosphate  (cytosol)
   Genes: L1P05_RS04160 or L1P05_RS01035 or ETAE_RS00985

62. CDP-diacylglycerol synthetase (n-C16:1) (DASYN161), EC 2.7.7.41
   CTP + H+ + 1,2-dihexadec-9-enoyl-sn-glycerol 3-phosphate -> CDP-1,2-dihexadec-9-enoylglycerol + Diphosphate  (cytosol)
   Genes: ETAE_RS03590 or WP_012847612.1

63. CDP-Diacylglycerol pyrophostatase (n-C16:1) (CDAPPA161), EC 3.6.1.26
   CDP-1,2-dihexadec-9-enoylglycerol + H2O -> CMP + 2 H+ + 1,2-dihexadec-9-enoyl-sn-glycerol 3-phosphate  (cytosol)
   Genes: ETAE_RS15755

64. Phosphatidylglycerol synthase (n-C16:1) (PGSA161), EC 2.7.8.5
   CDP-1,2-dihexadec-9-enoylglycerol + Glycerol 3-phosphate -> CMP + H+ + Phosphatidylglycerophosphate (dihexadec-9-enoyl, n-C16:1)  (cytosol)
   Genes: ETAE_RS09500 or pgsA

65. phosphatidylglycerol phosphate phosphatase (n-C16:1) (PGPP161), EC 3.1.3.27
   H2O + Phosphatidylglycerophosphate (dihexadec-9-enoyl, n-C16:1) -> Phosphatidylglycerol (dihexadec-9-enoyl, n-C16:1) + phosphate  (cytosol)
   Genes: (ETAE_RS04635 or pgpA) or ETAE_RS09700

66. Phosphatidylserine syntase (n-C16:1) (PSSA161), EC 2.7.8.8
   CDP-1,2-dihexadec-9-enoylglycerol + L-serine -> CMP + H+ + phosphatidylserine (dihexadec-9-enoyl, n-C16:1)  (cytosol)
   Genes: ETAE_RS02700

67. Phosphatidylserine decarboxylase (n-C16:1) (PSD161), EC 4.1.1.65
   H+ + phosphatidylserine (dihexadec-9-enoyl, n-C16:1) -> CO2 + phosphatidylethanolamine (dihexadec-9enoyl, n-C16:1)  (cytosol)
   Genes: ETAE_RS09005 or asd or L1P05_RS09280 or ETAE_RS01610

68. Lysophospholipase L1 (2-acylglycerophosphotidate, n-C16:1) (LPLIPAL1A161), EC 3.1.1.5
   1-hexadec-9-enoyl-sn-glycerol 3-phosphate + H2O -> Glycerol 3-phosphate + H+ + Hexadecenoate (n-C16:1)  (cytosol)
   Genes: pldB or ETAE_RS15615

69. glycerol-3-phosphate acyltransferase (C18:0) (G3PAT180), EC 2.3.1.15
   Glycerol 3-phosphate + Octadecanoyl-ACP (n-C18:0ACP) -> 1-octadecanoyl-sn-glycerol 3-phosphate + acyl carrier protein  (cytosol)
   Genes: (ETAE_RS01065 or plsY) or (ETAE_RS09780 and ETAE_RS02195)

70. stearoyl-1-acylglycerol-3-phosphate O-acyltransferase (ACOAAGPAT180), EC 2.3.1.51
   1-octadecanoyl-sn-glycerol 3-phosphate + Stearoyl-CoA (n-C18:0CoA) -> CoA + 1,2-dioctadecanoyl-sn-glycerol 3-phosphate  (cytosol)
   Genes: L1P05_RS01035 or L1P05_RS04160 or ETAE_RS00985

71. CDP-diacylglycerol synthetase (n-C18:0) (DASYN180), EC 2.7.7.41
   CTP + H+ + 1,2-dioctadecanoyl-sn-glycerol 3-phosphate -> CDP-1,2-dioctadecanoylglycerol + Diphosphate  (cytosol)
   Genes: WP_012847612.1 or ETAE_RS03590

72. CDP-Diacylglycerol pyrophostatase (n-C18:0) (CDAPPA180), EC 3.6.1.26
   CDP-1,2-dioctadecanoylglycerol + H2O -> CMP + 2 H+ + 1,2-dioctadecanoyl-sn-glycerol 3-phosphate  (cytosol)
   Genes: ETAE_RS15755

73. Phosphatidylglycerol synthase (n-C18:0) (PGSA180), EC 2.7.8.5
   CDP-1,2-dioctadecanoylglycerol + Glycerol 3-phosphate -> CMP + H+ + Phosphatidylglycerophosphate (dioctadecanoyl, n-C18:0)  (cytosol)
   Genes: pgsA or ETAE_RS09500

74. phosphatidylglycerol phosphate phosphatase (n-C18:0) (PGPP180), EC 3.1.3.27
   H2O + Phosphatidylglycerophosphate (dioctadecanoyl, n-C18:0) -> Phosphatidylglycerol (dioctadecanoyl, n-C18:0) + phosphate  (cytosol)
   Genes: (pgpA or ETAE_RS04635) or ETAE_RS09700

75. Phosphatidylserine syntase (n-C18:0) (PSSA180), EC 2.7.8.8
   CDP-1,2-dioctadecanoylglycerol + L-serine -> CMP + H+ + phosphatidylserine (dioctadecanoyl, n-C18:0)  (cytosol)
   Genes: ETAE_RS02700

76. Phosphatidylserine decarboxylase (n-C18:0) (PSD180), EC 4.1.1.65
   H+ + phosphatidylserine (dioctadecanoyl, n-C18:0) -> CO2 + phosphatidylethanolamine (dioctadecanoyl, n-C18:0)  (cytosol)
   Genes: asd or ETAE_RS09005 or ETAE_RS01610 or L1P05_RS09280

77. 1-octadecanoyl-sn-glycerol 3-phosphate O-acyltransferase (n-C18:0) (AGPAT180), EC 2.3.1.51
   1-octadecanoyl-sn-glycerol 3-phosphate + Octadecanoyl-ACP (n-C18:0ACP) -> acyl carrier protein + 1,2-dioctadecanoyl-sn-glycerol 3-phosphate  (cytosol)
   Genes: ETAE_RS00985 or L1P05_RS04160 or L1P05_RS01035

78. Lysophospholipase L1 (2-acylglycerophosphotidate, n-C18:0) (LPLIPAL1A180), EC 3.1.1.5
   1-octadecanoyl-sn-glycerol 3-phosphate + H2O -> Glycerol 3-phosphate + H+ + octadecanoate (n-C18:0)  (cytosol)
   Genes: pldB or ETAE_RS15615

79. glycerol-3-phosphate acyltransferase (C18:1) (G3PAT181), EC 2.3.1.15
   Glycerol 3-phosphate + cis-octadec-11-enoyl-[acyl-carrier protein] (n-C18:1) -> 1-octadec-11-enoyl-sn-glycerol 3-phosphate + acyl carrier protein  (cytosol)
   Genes: (plsY or ETAE_RS01065) or (ETAE_RS02195 and ETAE_RS09780)

80. 1-octadec-7-enoyl-sn-glycerol 3-phosphate O-acyltransferase (n-C18:1) (AGPAT181), EC 2.3.1.51
   1-octadec-11-enoyl-sn-glycerol 3-phosphate + cis-octadec-11-enoyl-[acyl-carrier protein] (n-C18:1) -> acyl carrier protein + 1,2-dioctadec-11-enoyl-sn-glycerol 3-phosphate  (cytosol)
   Genes: L1P05_RS04160 or L1P05_RS01035 or ETAE_RS00985

81. CDP-diacylglycerol synthetase (n-C18:1) (DASYN181), EC 2.7.7.41
   CTP + H+ + 1,2-dioctadec-11-enoyl-sn-glycerol 3-phosphate -> CDP-1,2-dioctadec-11-enoylglycerol + Diphosphate  (cytosol)
   Genes: ETAE_RS03590 or WP_012847612.1

82. CDP-Diacylglycerol pyrophostatase (n-C18:1) (CDAPPA181), EC 3.6.1.26
   CDP-1,2-dioctadec-11-enoylglycerol + H2O -> CMP + 2 H+ + 1,2-dioctadec-11-enoyl-sn-glycerol 3-phosphate  (cytosol)
   Genes: ETAE_RS15755

83. Phosphatidylglycerol synthase (n-C18:1) (PGSA181), EC 2.7.8.5
   CDP-1,2-dioctadec-11-enoylglycerol + Glycerol 3-phosphate -> CMP + H+ + Phosphatidylglycerophosphate (dioctadec-11-enoyl, n-C18:1)  (cytosol)
   Genes: pgsA or ETAE_RS09500

84. phosphatidylglycerol phosphate phosphatase (n-C18:1) (PGPP181), EC 3.1.3.27
   H2O + Phosphatidylglycerophosphate (dioctadec-11-enoyl, n-C18:1) -> Phosphatidylglycerol (dioctadec-11-enoyl, n-C18:1) + phosphate  (cytosol)
   Genes: (pgpA or ETAE_RS04635) or ETAE_RS09700

85. Phosphatidylserine syntase (n-C18:1) (PSSA181), EC 2.7.8.8
   CDP-1,2-dioctadec-11-enoylglycerol + L-serine -> CMP + H+ + phosphatidylserine (dioctadec-11-enoyl, n-C18:1)  (cytosol)
   Genes: ETAE_RS02700

86. Phosphatidylserine decarboxylase (n-C18:1) (PSD181), EC 4.1.1.65
   H+ + phosphatidylserine (dioctadec-11-enoyl, n-C18:1) -> CO2 + phosphatidylethanolamine (dioctadec-11-enoyl, n-C18:1)  (cytosol)
   Genes: ETAE_RS01610 or L1P05_RS09280 or ETAE_RS09005 or asd

87. Lysophospholipase L1 (2-acylglycerophosphotidate, n-C18:1) (LPLIPAL1A181), EC 3.1.1.5
   1-octadec-11-enoyl-sn-glycerol 3-phosphate + H2O -> Glycerol 3-phosphate + H+ + octadecenoate (n-C18:1)  (cytosol)
   Genes: pldB or ETAE_RS15615

88. anteisopentadecanoyl-glycerol-3-phosphate O-acyltransferase (G3PATAI15), EC 2.3.1.15
   fa4coa,Anteiso-C15:0 CoA Anteisopentadecanoyl-CoA + Glycerol 3-phosphate + H+ -> 1-anteisopentadecanoyl-sn-glycerol 3-phosphate (12-methyl-tetradecanoyl, anteiso-C15) + CoA  (cytosol)
   Genes: (plsY or ETAE_RS01065) or (ETAE_RS09780 and ETAE_RS02195)

89. anteisopentadecanoyl-1-acylglycerol-3-phosphate O-acyltransferase (ACOAAGPATAI15), EC 2.3.1.51
   1-anteisopentadecanoyl-sn-glycerol 3-phosphate (12-methyl-tetradecanoyl, anteiso-C15) + fa4coa,Anteiso-C15:0 CoA Anteisopentadecanoyl-CoA -> CoA + H+ + 1,2-dianteisopentadecanoyl-sn-glycerol 3-phosphate (12-methyl-tetradecanoyl, anteiso-C15)  (cytosol)
   Genes: L1P05_RS04160 or L1P05_RS01035 or ETAE_RS00985

90. anteisopentadecanoyl-phosphatidate cytidylyltransferase (DASYNAI15), EC 2.7.7.41
   CTP + H+ + 1,2-dianteisopentadecanoyl-sn-glycerol 3-phosphate (12-methyl-tetradecanoyl, anteiso-C15) -> CDP-1,2-dianteisopentadecanoylglycerol (12-methyl-tetradecanoyl, anteiso-C15) + Diphosphate  (cytosol)
   Genes: ETAE_RS03590 or WP_012847612.1

91. anteisopentadecanoyl-CDPdiacylglycerolsn-glycerol-3-phosphate 3-phosphatidyltransferase (PGSAAI15), EC 2.7.8.5
   CDP-1,2-dianteisopentadecanoylglycerol (12-methyl-tetradecanoyl, anteiso-C15) + Glycerol 3-phosphate -> CMP + H+ + Phosphatidylglycerophosphate (12-methyl-tetradecanoyl, anteiso-C15)  (cytosol)
   Genes: pgsA or ETAE_RS09500

92. anteisopentadecanoyl-Phosphatidylglycerophosphate phosphohydrolase (PGPPAI15), EC 3.1.3.27
   H2O + Phosphatidylglycerophosphate (12-methyl-tetradecanoyl, anteiso-C15) -> Phosphatidylglycerol (12-methyl-tetradecanoyl, anteiso-C15) + phosphate  (cytosol)
   Genes: (pgpA or ETAE_RS04635) or ETAE_RS09700

93. anteisopentadecanoyl-CDPdiacylglycerol-serine O-phosphatidyltransferase (PSSAAI15), EC 2.7.8.8
   CDP-1,2-dianteisopentadecanoylglycerol (12-methyl-tetradecanoyl, anteiso-C15) + L-serine -> CMP + H+ + Phosphatidylserine (12-methyl-tetradecanoyl, anteiso-C15)  (cytosol)
   Genes: ETAE_RS02700

94. anteisopentadecanoyl-phosphatidylserine decarboxylase (PSDAI15), EC 4.1.1.65
   H+ + Phosphatidylserine (12-methyl-tetradecanoyl, anteiso-C15) -> CO2 + Phosphatidylethanolamine (12-methyl-tetradecanoyl, anteiso-C15)  (cytosol)
   Genes: ETAE_RS09005 or asd or L1P05_RS09280 or ETAE_RS01610

95. anteisoheptadecanoyl-glycerol-3-phosphate O-acyltransferase (G3PATAI17), EC 2.3.1.15
   fa12coa,Anteiso-C17:0 CoA Anteisoheptadecanoyl-CoA + Glycerol 3-phosphate -> 1-anteisoheptadecanoyl-sn-glycerol 3-phosphate (14-methyl-hexadecanoyl, anteiso-C17) + CoA  (cytosol)
   Genes: (ETAE_RS01065 or plsY) or (ETAE_RS09780 and ETAE_RS02195)

96. anteisoheptadecanoyl-1-acylglycerol-3-phosphate O-acyltransferase (ACOAAGPATAI17), EC 2.3.1.51
   1-anteisoheptadecanoyl-sn-glycerol 3-phosphate (14-methyl-hexadecanoyl, anteiso-C17) + fa12coa,Anteiso-C17:0 CoA Anteisoheptadecanoyl-CoA -> CoA + 1,2-dianteisoheptadecanoyl-sn-glycerol 3-phosphate (14-methyl-hexadecanoyl, anteiso-C17)  (cytosol)
   Genes: ETAE_RS00985 or L1P05_RS01035 or L1P05_RS04160

97. anteisoheptadecanoyl-phosphatidate cytidylyltransferase (DASYNAI17), EC 2.7.7.41
   CTP + H+ + 1,2-dianteisoheptadecanoyl-sn-glycerol 3-phosphate (14-methyl-hexadecanoyl, anteiso-C17) -> CDP-1,2-dianteisoheptadecanoylglycerol (14-methyl-hexadecanoyl, anteiso-C17) + Diphosphate  (cytosol)
   Genes: ETAE_RS03590 or WP_012847612.1

98. anteisoheptadecanoyl-CDPdiacylglycerolsn-glycerol-3-phosphate 3-phosphatidyltransferase (PGSAAI17), EC 2.7.8.5
   CDP-1,2-dianteisoheptadecanoylglycerol (14-methyl-hexadecanoyl, anteiso-C17) + Glycerol 3-phosphate -> CMP + H+ + Phosphatidylglycerophosphate (14-methyl-hexadecanoyl, anteiso-C17)  (cytosol)
   Genes: pgsA or ETAE_RS09500

99. anteisoheptadecanoyl-Phosphatidylglycerophosphate phosphohydrolase (PGPPAI17), EC 3.1.3.27
   H2O + Phosphatidylglycerophosphate (14-methyl-hexadecanoyl, anteiso-C17) -> Phosphatidylglycerol (14-methyl-hexadecanoyl, anteiso-C17) + phosphate  (cytosol)
   Genes: (ETAE_RS04635 or pgpA) or ETAE_RS09700

100. anteisoheptadecanoyl-CDPdiacylglycerol-serine O-phosphatidyltransferase (PSSAAI17), EC 2.7.8.8
   CDP-1,2-dianteisoheptadecanoylglycerol (14-methyl-hexadecanoyl, anteiso-C17) + L-serine -> CMP + H+ + Phosphatidylserine (14-methyl-hexadecanoyl, anteiso-C17)  (cytosol)
   Genes: ETAE_RS02700

101. anteisoheptadecanoyl-phosphatidylserine decarboxylase (PSDAI17), EC 4.1.1.65
   H+ + Phosphatidylserine (14-methyl-hexadecanoyl, anteiso-C17) -> CO2 + Phosphatidylethanolamine (14-methyl-hexadecanoyl, anteiso-C17)  (cytosol)
   Genes: L1P05_RS09280 or ETAE_RS01610 or ETAE_RS09005 or asd

102. isotetradecanoyl-glycerol-3-phosphate O-acyltransferase (G3PATI14), EC 2.3.1.15
   Glycerol 3-phosphate + H+ + fa1coa,Iso-C14:0 CoA Isotetradecanoyl-CoA -> 1-isotetradecanoyl-sn-glycerol 3-phosphate (12-methyl-tridecanoyl, iso-C14) + CoA  (cytosol)
   Genes: (plsY or ETAE_RS01065) or (ETAE_RS09780 and ETAE_RS02195)